Organism: Digitaria exilis
Source: MapMan bin assignment (PLAZA 5.0)

Decarboxylase (10):
Dexi6A01G0016830, Dexi6B01G0014160, Dexi7A01G0007740, Dexi7A01G0007880, Dexi7B01G0008700, Dexi7B01G0008790, Dexi9A01G0010860, Dexi9A01G0041860, Dexi9B01G0010410, Dexi9B01G0041010

MapMan bin: Amino acid metabolism > biosynthesis > glutamate family > glutamate-derived amino acids > gamma-aminobutyrate (GABA)
Identifier: 4.1.1.1.3
Parent bin: Amino acid metabolism > biosynthesis > glutamate family > glutamate-derived amino acids
Child terms with annotated genes: Amino acid metabolism > biosynthesis > glutamate family > glutamate-derived amino acids > gamma-aminobutyrate (GABA) > glutamate decarboxylase (10)
